Organism: Pisum sativum
Source: MapMan bin assignment (PLAZA 5.0)

Genes assigned to this bin (3):
- Psat5g112400
- Psat0s3059g0080
- Psat3g085480

MapMan bin: Lipid metabolism > fatty acid biosynthesis > fatty acid desaturation > electron supply > NADH:cytochrome-b5 reductase (CBR1)
Identifier: 5.1.7.1.1
Parent bin: Lipid metabolism > fatty acid biosynthesis > fatty acid desaturation > electron supply
